beta-Alanine metabolism in unclassified Ruminococcaceae (metagenomic species pangenome msp_1216)
Subsystem of Gut microbiome atlas model msp_1216, a genome-scale metabolic model of unclassified Ruminococcaceae (metagenomic species pangenome msp_1216). It holds 3 reactions.
The model file names no subsystems; reactions are grouped by the subsystem or pathway that their identifiers have in BiGG, VMH, KEGG or MetaCyc, so a group may be only a fragment of its pathway.

1. Malonyl-CoA carboxy-lyase (rxn00174), EC 4.1.1.9
   H+ + Malonyl-CoA -> CO2 + Acetyl-CoA  (cytosol)

2. 3-Oxopropanoate:NAD+ oxidoreductase (decarboxylating, (rxn00501), EC 1.2.1.18, 1.2.1.27
   NAD + CoA + 3-Oxopropanoate -> NADH + CO2 + Acetyl-CoA  (cytosol)

3. 3-Oxopropanoate:NADP+ oxidoreductase (decarboxylating, (rxn00502), EC 1.2.1.18
   NADP + CoA + 3-Oxopropanoate -> NADPH + CO2 + Acetyl-CoA  (cytosol)